Organism: Bartonella schoenbuchensis m07a. Proteins placed by automatic annotation (unreviewed entries).

Sub-pathway: lipid IV(A) from (3R)-3-hydroxytetradecanoyl-[acyl-carrier-protein] and UDP-N-acetyl-alpha-D-glucosamine
Step 1 of 6: acyl-[acyl-carrier-protein]--UDP-N-acetylglucosamine O-acyltransferase (EC 2.3.1.129). Genes: lpxA (m07a_05050, N6VKT9)
  a (3R)-hydroxyacyl-[ACP] + UDP-N-acetyl-alpha-D-glucosamine = a UDP-3-O-[(3R)-3-hydroxyacyl]-N-acetyl-alpha-D-glucosamine + holo-[ACP] [RHEA:67812]
Step 2 of 6: UDP-3-O-acyl-N-acetylglucosamine deacetylase (EC 3.5.1.108). Genes: lpxC (m07a_08660, N6VAK7)
  a UDP-3-O-[(3R)-3-hydroxyacyl]-N-acetyl-alpha-D-glucosamine + H2O = a UDP-3-O-[(3R)-3-hydroxyacyl]-alpha-D-glucosamine + acetate [RHEA:67816]
Step 6 of 6: tetraacyldisaccharide 4'-kinase (EC 2.7.1.130). Genes: lpxK (m07a_01740, N6VFX7)
  a lipid A disaccharide + ATP = a lipid IVA + ADP + H(+) [RHEA:67840]

Pathway: lipid IV(A) biosynthesis (glycolipid biosynthesis) in Bartonella schoenbuchensis m07a.
